# DNA replication - Amedibacterium intestinale JCM 30884
KEGG pathway aarg03030
Organism: Amedibacterium intestinale JCM 30884 (Prokaryotes > Bacteria > other Bacillota > Amedibacterium)
Genes are placed on KEGG's reference pathway by orthology. The organism may not use every step.
Class: Genetic Information Processing > Replication and repair

Genes
  Aargi30884_04270: hypothetical protein [K02342; EC 2.7.7.7]
  dnaE (Aargi30884_03910): DNA polymerase III subunit alpha [K02337; EC 2.7.7.7]
  polC (Aargi30884_11090): DNA polymerase III PolC-type [K03763; EC 2.7.7.7]
  Aargi30884_21470: DNA polymerase III subunit gamma/tau [K02343; EC 2.7.7.7]
  Aargi30884_21280: hypothetical protein [K02341; EC 2.7.7.7]
  holA (Aargi30884_03830): DNA polymerase III subunit delta [K02340; EC 2.7.7.7]
  Aargi30884_21540: DNA polymerase III subunit beta [K02338; EC 2.7.7.7]
  dnaC (Aargi30884_16770): replicative DNA helicase [K02314; EC 5.6.2.3]
  Aargi30884_01770: hypothetical protein [K02316; EC 2.7.7.101]
  Aargi30884_03490: hypothetical protein [K02316; EC 2.7.7.101]
  dnaG (Aargi30884_04820): DNA primase [K02316; EC 2.7.7.101]
  Aargi30884_01590: hypothetical protein [K03111]
  Aargi30884_03340: hypothetical protein [K03111]
  Aargi30884_07180: hypothetical protein [K03111]
  Aargi30884_15430: hypothetical protein [K03111]
  Aargi30884_15660: hypothetical protein [K03111]
  Aargi30884_16820: single-stranded DNA-binding protein [K03111]
  Aargi30884_15570: hypothetical protein [K03469; EC 3.1.26.4]
  rnhB (Aargi30884_07020): ribonuclease HII [K03470; EC 3.1.26.4]
  rnhC (Aargi30884_09230): ribonuclease HIII [K03471; EC 3.1.26.4]
  polA (Aargi30884_02910): DNA polymerase [K02335; EC 2.7.7.7]
  ligA (Aargi30884_26370): DNA ligase [K01972; EC 6.5.1.2]
